EMBL GEMs Caldicellulosiruptor bescii DSM 6725: Valine, leucine, and isoleucine metabolism
Organism: Caldicellulosiruptor bescii DSM 6725
14 reactions and 11 genes.
The model file names no subsystems; reactions are grouped by the subsystem or pathway that their identifiers have in BiGG, VMH, KEGG or MetaCyc, so a group may be only a fragment of its pathway.

- 2-Oxobutanoate + H+ + Pyruvate → (S)-2-Aceto-2-hydroxybutanoate + CO2 in the cytosol. 2-aceto-2-hydroxybutanoate synthase (EC 2.2.1.6), encoded by (ilvB [WP_015907090_1] and ilvN [WP_015907091_1]) or (ilvN [WP_015907091_1] and ilvB [WP_015907236_1]) or (ilvB [WP_015907236_1] and ATHE_RS07495 [WP_015907956_1]).
- (S)-2-Aceto-2-hydroxybutanoate + H+ + NADPH ⇌ (R)-2,3-Dihydroxy-3-methylpentanoate + NADP+ in the cytosol. Ketol-acid reductoisomerase (2-Acetolactate) (EC 1.1.1.86), encoded by ilvC [WP_013431057_1].
- (R)-2,3-Dihydroxy-3-methylpentanoate → (S)-3-Methyl-2-oxopentanoate + H2O in the cytosol. Dihydroxy-acid dehydratase (2,3-dihydroxy-3-methylpentanoate) (EC 4.2.1.9), encoded by ilvD [WP_015907235_1].
- 2-Oxoglutarate + L-Isoleucine ⇌ (S)-3-Methyl-2-oxopentanoate + L-Glutamate in the cytosol. Isoleucine transaminase (EC 2.6.1.42), encoded by ilvE [WP_015907234_1].
- 2-Oxoglutarate + L-Leucine ⇌ 4-Methyl-2-oxopentanoate + L-Glutamate in the cytosol. Leucine transaminase (EC 2.6.1.67), encoded by ilvE [WP_015907234_1].
- 2-Oxoglutarate + L-Valine ⇌ 3-Methyl-2-oxobutanoate + L-Glutamate in the cytosol. Valine transaminase (EC 2.6.1.6), encoded by ilvE [WP_015907234_1].
- 3-Methyl-2-oxobutanoate + Acetyl-CoA + H2O → 3-Carboxy-3-hydroxy-4-methylpentanoate + CoA + H+ in the cytosol. 2-isopropylmalate synthase (EC 2.3.3.13), encoded by ATHE_RS02500 [WP_015907092_1] or cimA [WP_015907094_1].
- 2-Isopropylmaleate + H2O ⇌ 3-Carboxy-3-hydroxy-4-methylpentanoate in the cytosol. 2-isopropylmalate hydratase (EC 4.2.1.33), encoded by leuD [WP_015908449_1] and leuC [WP_015908450_1].
- H+ + 2 Pyruvate → (S)-2-Acetolactate + CO2 in the cytosol. Acetolactate synthase (EC 2.2.1.6), encoded by ilvB [WP_015907090_1] or ilvB [WP_015907236_1] or (ilvN [WP_015907091_1] and ilvB [WP_015907236_1]) or (ilvB [WP_015907236_1] and ATHE_RS07495 [WP_015907956_1]).
- (R)-2,3-Dihydroxy-3-methylbutanoate + NADP+ ⇌ (S)-2-Acetolactate + H+ + NADPH in the cytosol. Ketol-acid reductoisomerase (2,3-dihydroxy-3-methylbutanoate) (EC 1.1.1.86), encoded by ilvC [WP_013431057_1].
- (R)-2,3-Dihydroxy-3-methylbutanoate → 3-Methyl-2-oxobutanoate + H2O in the cytosol. Dihydroxy-acid dehydratase (2,3-dihydroxy-3-methylbutanoate) (EC 4.2.1.9), encoded by ilvD [WP_015907235_1].
- 3-Carboxy-2-hydroxy-4-methylpentanoate + NAD+ → 3-Carboxy-4-methyl-2-oxopentanoate + H+ + NADH in the cytosol. 3-isopropylmalate dehydrogenase (EC 1.1.1.85), encoded by leuB [WP_015908448_1].
- 3-Carboxy-4-methyl-2-oxopentanoate + H+ → 4-Methyl-2-oxopentanoate + CO2 in the cytosol. 2-Oxo-4-methyl-3-carboxypentanoate decarboxylation (EC 1.1.1.85), encoded by leuB [WP_015908448_1] (can also be spontaneous).
- 3-Carboxy-2-hydroxy-4-methylpentanoate ⇌ 2-Isopropylmaleate + H2O in the cytosol. 3-isopropylmalate dehydratase (EC 4.2.1.33), encoded by leuD [WP_015908449_1] and leuC [WP_015908450_1].

Genes: ilvB, ilvN, ATHE_RS07495, ilvD, ilvE, leuB, leuD, leuC, ATHE_RS02500, cimA, ilvC